A KEGG organism pathway
Organism: Lathyrus oleraceus (garden pea) (Eukaryotes > Plants > Eudicots > Pea family)
Derived from the reference map by orthology, which does not show that the pathway is active here.

[Reaction sequence 1]
1) L-Aspartate => 4-Phospho-L-aspartate. ATP + L-Aspartate <=> ADP + 4-Phospho-L-aspartate (R00480, EC 2.7.2.4). Catalysed by aspartate kinase: 127126380, 127126762; bifunctional aspartokinase / homoserine dehydrogenase 1: 127083169, 127107504.
2) 4-Phospho-L-aspartate => L-Aspartate 4-semialdehyde. L-Aspartate 4-semialdehyde + Orthophosphate + NADP+ <=> 4-Phospho-L-aspartate + NADPH + H+ (R02291, EC 1.2.1.11). Catalysed by aspartate-semialdehyde dehydrogenase: 127100869.
3) L-Aspartate 4-semialdehyde <=> L-Homoserine. L-Homoserine + NAD+ <=> L-Aspartate 4-semialdehyde + NADH + H+ (R01773, EC 1.1.1.3). Catalysed by bifunctional aspartokinase / homoserine dehydrogenase 1: 127083169, 127107504. Alternatively: L-Homoserine + NADP+ <=> L-Aspartate 4-semialdehyde + NADPH + H+ (R01775, EC 1.1.1.3). Catalysed by bifunctional aspartokinase / homoserine dehydrogenase 1: 127083169, 127107504.
4) L-Homoserine => O-Phospho-L-homoserine. ATP + L-Homoserine <=> ADP + O-Phospho-L-homoserine (R01771, EC 2.7.1.39). Catalysed by homoserine kinase: 127117446, 127117447.
5) O-Phospho-L-homoserine => L-Threonine. O-Phospho-L-homoserine + H2O <=> L-Threonine + Orthophosphate (R01466, EC 4.2.3.1). Catalysed by threonine synthase: 127087308, 127115182, 127082036, 127082067, 127082231, 127082471, 127138662.

[Reaction sequence 2]
1) 3-Phospho-D-glycerate <=> 3-Phosphonooxypyruvate. 3-Phospho-D-glycerate + NAD+ <=> 3-Phosphonooxypyruvate + NADH + H+ (R01513, EC 1.1.1.95). Catalysed by D-3-phosphoglycerate dehydrogenase / 2-oxoglutarate reductase: 127097917, 127100475, 127105646.
2) 3-Phosphonooxypyruvate <=> O-Phospho-L-serine. O-Phospho-L-serine + 2-Oxoglutarate <=> 3-Phosphonooxypyruvate + L-Glutamate (R04173, EC 2.6.1.52). Catalysed by phosphoserine aminotransferase: 127120031, 127074767.
3) O-Phospho-L-serine => L-Serine. O-Phospho-L-serine + H2O <=> L-Serine + Orthophosphate (R00582, EC 3.1.3.3). Catalysed by phosphoserine phosphatase: 127085500.

[Reaction sequence 3]
1) Choline => Betaine aldehyde. Choline + Oxygen + 2 Reduced ferredoxin + 2 H+ <=> Betaine aldehyde + 2 H2O + 2 Oxidized ferredoxin (R07409, EC 1.14.15.7). Catalysed by choline monooxygenase: 127138597.
2) Betaine aldehyde => Betaine. Betaine aldehyde + NAD+ + H2O <=> Betaine + NADH + 2 H+ (R02565, EC 1.2.1.8). Catalysed by betaine-aldehyde dehydrogenase: 127073879, 127093416, 127083580, 127085696; aldehyde dehydrogenase family 7 member A1: 127135842. Alternatively: Betaine aldehyde + NADP+ + H2O <=> Betaine + NADPH + 2 H+ (R02566, EC 1.2.1.8). Catalysed by betaine-aldehyde dehydrogenase: 127073879, 127093416, 127083580, 127085696; aldehyde dehydrogenase family 7 member A1: 127135842.

[Reaction sequence 4]
1) Glycine + Lipoylprotein <=> [Protein]-S8-aminomethyldihydrolipoyllysine + CO2 (R03425, EC 1.4.4.2). Catalysed by glycine cleavage system P protein (glycine dehydrogenase): 127097857.
2) [Protein]-S8-aminomethyldihydrolipoyllysine + Tetrahydrofolate <=> Dihydrolipoylprotein + 5,10-Methylenetetrahydrofolate + Ammonia (R04125, EC 2.1.2.10). Catalysed by glycine cleavage system T protein (aminomethyltransferase): 127138349.
3) Dihydrolipoylprotein => Lipoylprotein. Dihydrolipoylprotein + NAD+ <=> Lipoylprotein + NADH + H+ (R03815, EC 1.8.1.4). Catalysed by dihydrolipoyl dehydrogenase: 127138802, 127073212, 127073884.
4) From the substrate of step 2: Glycine + Tetrahydrofolate => Ammonia + 5,10-Methylenetetrahydrofolate. Glycine + Tetrahydrofolate + NAD+ <=> 5,10-Methylenetetrahydrofolate + Ammonia + CO2 + NADH + H+ (R01221, EC 1.4.1.27). Catalysed by glycine cleavage system P protein (glycine dehydrogenase): 127097857; dihydrolipoyl dehydrogenase: 127138802, 127073212, 127073884; glycine cleavage system T protein (aminomethyltransferase): 127138349; glycine cleavage system H protein: 127120536, 127100682.

[Reaction sequence 5 (genes listed for only part of it)]
1) Betaine => N,N-Dimethylglycine. Reaction R13016. No gene is listed for this step.
2) N,N-Dimethylglycine => Sarcosine. Reaction R01564 or R01565 or R13028. No gene is listed for this step.
3) Sarcosine => Glycine. Sarcosine + H2O + Oxygen <=> Glycine + Formaldehyde + Hydrogen peroxide (R00610, EC 1.5.3.1). Catalysed by sarcosine oxidase / L-pipecolate oxidase: 127094532, 127121886, 127101930, 127085342, 127085346.
4) Glycine <=> L-Serine. 5,10-Methylenetetrahydrofolate + Glycine + H2O <=> Tetrahydrofolate + L-Serine (R00945, EC 2.1.2.1). Catalysed by glycine hydroxymethyltransferase: 127086988, 127118647, 127119706, 127080097, 127100573, 127083179, 127084151, 127085705.
5) L-Serine => Pyruvate. L-Serine <=> Pyruvate + Ammonia (R00220, EC 4.3.1.19). Catalysed by threonine dehydratase: 127098483.

[Further reactions]
- L-Threonine <=> Glycine. L-Threonine <=> Glycine + Acetaldehyde (R00751, EC 4.1.2.48). Catalysed by threonine aldolase: 127090949, 127132200.
- Aminoacetone => Methylglyoxal. Aminoacetone + H2O + Oxygen <=> Methylglyoxal + Ammonia + Hydrogen peroxide (R02529, EC 1.4.3.21). Catalysed by primary-amine oxidase: 127119262, 127073391, 127073392, 127092943, 127093175, 127074937, 127096111, 127083439, 127083691.
- Glycine <=> Glyoxylate. Glycine + 2-Oxoglutarate <=> Glyoxylate + L-Glutamate (R00372, EC 2.6.1.4, 2.6.1.44). Catalysed by alanine-glyoxylate transaminase / (R)-3-amino-2-methylpropionate-pyruvate transaminase: 127127353, 127084448, 127107299; alanine-glyoxylate transaminase / serine-glyoxylate transaminase / serine-pyruvate transaminase: 127117826, 127074586, 127074588, 127085225; glutamate--glyoxylate aminotransferase: 127119265.
- Glycine <=> L-Allothreonine. L-Allothreonine <=> Glycine + Acetaldehyde (R06171, EC 4.1.2.48). Catalysed by threonine aldolase: 127090949, 127132200.
- L-Threonine => 2-Oxobutanoate. L-Threonine <=> 2-Oxobutanoate + Ammonia (R00996, EC 4.3.1.19). Catalysed by threonine dehydratase: 127098483.
- L-Serine <=> Hydroxypyruvate. L-Serine + Pyruvate <=> Hydroxypyruvate + L-Alanine (R00585, EC 2.6.1.51). Catalysed by alanine-glyoxylate transaminase / serine-glyoxylate transaminase / serine-pyruvate transaminase: 127117826, 127074586, 127074588, 127085225.
- L-Serine <=> Glycine. L-Serine + Glyoxylate <=> Hydroxypyruvate + Glycine (R00588, EC 2.6.1.45). Catalysed by alanine-glyoxylate transaminase / serine-glyoxylate transaminase / serine-pyruvate transaminase: 127117826, 127074586, 127074588, 127085225.
- L-Serine <=> D-Serine (R00589, EC 5.1.1.18). Catalysed by serine racemase: 127108464, 127092915, 127107242.
- L-Serine => L-Tryptophan. L-Serine + Indoleglycerol phosphate <=> L-Tryptophan + D-Glyceraldehyde 3-phosphate + H2O (R02722, EC 4.2.1.20). Catalysed by tryptophan synthase alpha chain: 127125764, 127126107; tryptophan synthase beta chain: 127076831, 127084947, 127084978; tryptophan synthase beta chain: 127120605.
- D-Glycerate <=> Hydroxypyruvate. D-Glycerate + NAD+ <=> Hydroxypyruvate + NADH + H+ (R01388, EC 1.1.1.29, 1.1.1.81). Catalysed by glycerate dehydrogenase: 127097715; glyoxylate/hydroxypyruvate reductase: 127075821.
- D-Glycerate <=> Hydroxypyruvate. D-Glycerate + NADP+ <=> Hydroxypyruvate + NADPH + H+ (R01392, EC 1.1.1.79, 1.1.1.81). Catalysed by glyoxylate/hydroxypyruvate reductase: 127075821.
- D-Glycerate => 3-Phospho-D-glycerate. ATP + D-Glycerate <=> ADP + 3-Phospho-D-glycerate (R01514, EC 2.7.1.31). Catalysed by D-glycerate 3-kinase: 127087522.
- 2-Phospho-D-glycerate <=> 3-Phospho-D-glycerate (R01518, EC 5.4.2.11, 5.4.2.12). Catalysed by 2,3-bisphosphoglycerate-dependent phosphoglycerate mutase: 127105450, 127084184; 2,3-bisphosphoglycerate-independent phosphoglycerate mutase: 127127244; 2,3-bisphosphoglycerate-dependent phosphoglycerate mutase: 127074475, 127074782, 127135338.

This pathway is Glycine, serine and threonine metabolism - Lathyrus oleraceus (garden pea).
KEGG pathway psat00260
Class: Metabolism > Amino acid metabolism

[Modules complete in this genome]
- Serine biosynthesis, glycerate-3P => serine (M00020)
- Threonine biosynthesis, aspartate => homoserine => threonine (M00018)
- Betaine biosynthesis, choline => betaine (M00555)
- Glycine cleavage system (M00621)
